A KEGG organism pathway
Organism: Microbacterium protaetiae (Prokaryotes > Bacteria > Actinomycetota > Microbacterium)
Genes are placed on KEGG's reference pathway by orthology. The organism may not use every step.

Genes:
secD (ET475_15640): protein translocase subunit SecD [K03072]
secF (ET475_15635): protein translocase subunit SecF [K03074]
secE (ET475_11305): preprotein translocase subunit SecE [K03073]
secG (ET475_17260): preprotein translocase subunit SecG [K03075]
secY (ET475_02815): preprotein translocase subunit SecY [K03076]
ET475_15645: preprotein translocase subunit YajC [K03210]
yidC (ET475_06650): membrane protein insertase YidC [K03217]
secA (ET475_12185): preprotein translocase subunit SecA [K03070; EC 7.4.2.8]
ET475_14830: accessory Sec system translocase SecA2 [K03070; EC 7.4.2.8]
ftsY (ET475_14855): signal recognition particle-docking protein FtsY [K03110]
ET475_14880: signal recognition particle protein [K03106; EC 3.6.5.4]
tatA (ET475_15125): twin-arginine translocase TatA/TatE family subunit [K03116]
ET475_14170: Sec-independent protein translocase TatB [K03117]
tatC (ET475_15130): twin-arginine translocase subunit TatC [K03118]
ET475_16565: type VI secretion protein

The pathway described above: Bacterial secretion system - Microbacterium protaetiae
KEGG pathway mprt03070
Class: Environmental Information Processing > Membrane transport

Gram-negative bacteria secrete a wide range of proteins whose functions include biogenesis of organelles, such as pilli and flagella, nutrient acquisition, virulence, and efflux of drugs and other toxins. Six distinct secretion systems have been shown to mediate protein export through the inner and outer membranes of Gram-negative bacteria. These pathways are highly conserved throughout the Gram-negative bacterial species. In Gram-positive bacteria, secreted proteins are commonly translocated across the single membrane by the Sec pathway or the two-arginine (Tat) pathway.
